Formation of the embryonic stem cell BAF (esBAF) complex

Organism: Drosophila melanogaster
Source: Reactome R-DME-9933946

Inferred computationally, by protein orthology, from the curated human pathway; names of forms and residue numbers follow that pathway's proteins.

References, PMID: 19279218, 26601204, 26119756, 25241744, 33053319, 32958894, 23644491, 21785422, 19279220, 33143733, 30343899

Parent pathway: SWI/SNF chromatin remodelers

Steps in order:

Reaction 1: SMARCC1 and SMARCC2 bind SMARCD1
mor(1-1214) + mor(2-1105) + Bap60(1-515) => SMARCC1:SMARCC2 dimer:SMARCD
Takes place in: nucleoplasm
Where:
  SMARCC1:SMARCC2 dimer:SMARCD = complex of SMARCC1:SMARCC2 dimer, Bap60(1-515)
  SMARCC1:SMARCC2 dimer = complex of mor(1-1214), mor(2-1105)
References, PMID: 19279218, 26601204, 26119756, 25241744, 32958894, 19279220, 33143733
Leads to: step 2

Reaction 2: SMARCE1 and SMARCB1 bind SMARCC1:SMARCC2 dimer:SMARCD1
SMARCC1:SMARCC2 dimer:SMARCD + Bap111 + Snr1 => SMARCC1:SMARCC2 dimer:SMARCD1:SMARCE1:SMARCB1
Takes place in: nucleoplasm
Where:
  SMARCC1:SMARCC2 dimer:SMARCD1:SMARCE1:SMARCB1 = complex of SMARCC1:SMARCC2 dimer:SMARCD, Bap111, Snr1
References, PMID: 19279218, 25241744, 19279220
Leads to: step 3

Reaction 3: ARID1A binds SMARCC1:SMARCC2 dimer:SMARCD1:SMARCE1:SMARCB1
SMARCC1:SMARCC2 dimer:SMARCD1:SMARCE1:SMARCB1 + osa(2-2285) => SMARCC1:SMARCC2 dimer:SMARCD1:SMARCE1:SMARCB1:ARID1A
Takes place in: nucleoplasm
Where:
  SMARCC1:SMARCC2 dimer:SMARCD1:SMARCE1:SMARCB1:ARID1A = complex of SMARCC1:SMARCC2 dimer:SMARCD1:SMARCE1:SMARCB1, osa(2-2285)
References, PMID: 19279218, 26601204, 25241744, 32958894, 19279220, 33143733
Leads to: step 4

Reaction 4: DPF2, PHF10 bind SMARCC1:SMARCC2 dimer:SMARD1:ARID1A
d4(2-391) + SMARCC1:SMARCC2 dimer:SMARCD1:SMARCE1:SMARCB1:ARID1A => SMARCC1:SMARCC2 dimer:SMARCD1:SMARCE1:SMARCB1ARID1A:DPF2, PHF10
Takes place in: nucleoplasm
Where:
  SMARCC1:SMARCC2 dimer:SMARCD1:SMARCE1:SMARCB1ARID1A:DPF2, PHF10 = complex of d4(2-391), SMARCC1:SMARCC2 dimer:SMARCD1:SMARCE1:SMARCB1:ARID1A
References, PMID: 19279218, 25241744, 32958894, 19279220, 33143733
Leads to: step 5

Reaction 5: SMARCA4, BCL11A,B-containing ATPase module binds SMARCC1:SMACC2 dimer:SMARCD1:SMARCE1:SMARCB1:ARID1A:DPF2, PHF10
SMARCC1:SMARCC2 dimer:SMARCD1:SMARCE1:SMARCB1ARID1A:DPF2, PHF10 + SMARCA4, BCL11A,B-containing ATPase module => esBAF
Takes place in: nucleoplasm
Where:
  SMARCA4, BCL11A,B-containing ATPase module = complex of SS18 (CG10555), BCL7-like, SMARCA4 (brm), BCL11A, BCL11B, Bap55, Act5C(1-375)
  BCL11A, BCL11B = any of Homologues of BCL11A, Cph(1-894)
  Homologues of BCL11A = any of Cph(1-835), ken
  esBAF = complex of SMARCC1:SMARCC2 dimer:SMARCD1:SMARCE1:SMARCB1ARID1A:DPF2, PHF10, SMARCA4, BCL11A,B-containing ATPase module
References, PMID: 26601204, 25241744, 33053319, 32958894, 23644491, 19279220, 33143733, 30343899
Leads on, in another pathway, to: Formation of neuronal progenitor BAF (npBAF) (in Formation of neuronal progenitor and neuronal BAF (npBAF and nBAF))

Members (13): Act5C, BCL7-like, Bap111, Bap55, Bap60, CG10555, Cph, Snr1, brm, d4, ken, mor, osa